# Rsa1.0_00769.1_g00009.1 targets

Organism: Raphanus sativus
Source: PlantRegMap
Method: promoter motif matches that lie in conserved elements or pass the FunTFBS conservation filter

Targets with a functional binding site (FunTFBS) (43):
Rsa1.0_00015.1_g00071.1, Rsa1.0_00017.1_g00026.1, Rsa1.0_00042.1_g00001.1, Rsa1.0_00101.1_g00005.1, Rsa1.0_00112.1_g00007.1, Rsa1.0_00115.1_g00007.1, Rsa1.0_00139.1_g00014.1, Rsa1.0_00146.1_g00012.1, Rsa1.0_00152.1_g00039.1, Rsa1.0_00314.1_g00004.1, Rsa1.0_00361.1_g00013.1, Rsa1.0_00465.1_g00001.1, Rsa1.0_00541.1_g00016.1, Rsa1.0_00585.1_g00013.1, Rsa1.0_00895.1_g00001.1, Rsa1.0_01059.1_g00002.1, Rsa1.0_01154.1_g00006.1, Rsa1.0_01173.1_g00009.1, Rsa1.0_01238.1_g00002.1, Rsa1.0_01322.1_g00003.1, Rsa1.0_01430.1_g00008.1, Rsa1.0_01471.1_g00004.1, Rsa1.0_01576.1_g00002.1, Rsa1.0_01598.1_g00003.1, Rsa1.0_01715.1_g00002.1,
Rsa1.0_01815.1_g00006.1, Rsa1.0_01898.1_g00007.1, Rsa1.0_02264.1_g00002.1, Rsa1.0_02278.1_g00002.1, Rsa1.0_02613.1_g00005.1, Rsa1.0_02722.1_g00004.1, Rsa1.0_02978.1_g00006.1, Rsa1.0_03053.1_g00005.1, Rsa1.0_03071.1_g00001.1, Rsa1.0_03178.1_g00006.1, Rsa1.0_03342.1_g00004.1, Rsa1.0_03342.1_g00005.1, Rsa1.0_03844.1_g00002.1, Rsa1.0_04098.1_g00001.1, Rsa1.0_04126.1_g00002.1, Rsa1.0_04182.1_g00003.1, Rsa1.0_04714.1_g00005.1, Rsa1.0_06337.1_g00001.1

Targets with a motif in a conserved element (251):
Rsa1.0_00002.1_g00034.1 Rsa1.0_00002.1_g00081.1 Rsa1.0_00004.1_g00007.1 Rsa1.0_00010.1_g00015.1 Rsa1.0_00016.1_g00037.1 Rsa1.0_00017.1_g00131.1 Rsa1.0_00021.1_g00034.1 Rsa1.0_00023.1_g00012.1 Rsa1.0_00023.1_g00013.1 Rsa1.0_00026.1_g00057.1 Rsa1.0_00027.1_g00005.1 Rsa1.0_00031.1_g00030.1 Rsa1.0_00033.1_g00024.1 Rsa1.0_00033.1_g00056.1 Rsa1.0_00047.1_g00031.1 Rsa1.0_00055.1_g00070.1 Rsa1.0_00065.1_g00008.1 Rsa1.0_00065.1_g00045.1 Rsa1.0_00066.1_g00008.1 Rsa1.0_00067.1_g00069.1 Rsa1.0_00068.1_g00009.1 Rsa1.0_00070.1_g00010.1 Rsa1.0_00071.1_g00004.1 Rsa1.0_00073.1_g00008.1 Rsa1.0_00075.1_g00025.1
Rsa1.0_00080.1_g00006.1 Rsa1.0_00087.1_g00077.1 Rsa1.0_00089.1_g00030.1 Rsa1.0_00093.1_g00050.1 Rsa1.0_00094.1_g00023.1 Rsa1.0_00094.1_g00024.1 Rsa1.0_00099.1_g00030.1 Rsa1.0_00102.1_g00002.1 Rsa1.0_00111.1_g00006.1 Rsa1.0_00114.1_g00031.1 Rsa1.0_00116.1_g00034.1 Rsa1.0_00119.1_g00016.1 Rsa1.0_00120.1_g00028.1 Rsa1.0_00139.1_g00019.1 Rsa1.0_00161.1_g00030.1 Rsa1.0_00167.1_g00009.1 Rsa1.0_00169.1_g00013.1 Rsa1.0_00179.1_g00014.1 Rsa1.0_00179.1_g00016.1 Rsa1.0_00182.1_g00004.1 Rsa1.0_00192.1_g00017.1 Rsa1.0_00192.1_g00018.1 Rsa1.0_00195.1_g00020.1 Rsa1.0_00196.1_g00018.1 Rsa1.0_00208.1_g00017.1
Rsa1.0_00211.1_g00032.1 Rsa1.0_00214.1_g00018.1 Rsa1.0_00215.1_g00032.1 Rsa1.0_00216.1_g00007.1 Rsa1.0_00221.1_g00024.1 Rsa1.0_00226.1_g00009.1 Rsa1.0_00228.1_g00018.1 Rsa1.0_00235.1_g00012.1 Rsa1.0_00246.1_g00024.1 Rsa1.0_00259.1_g00016.1 Rsa1.0_00265.1_g00015.1 Rsa1.0_00266.1_g00012.1 Rsa1.0_00273.1_g00025.1 Rsa1.0_00285.1_g00003.1 Rsa1.0_00292.1_g00015.1 Rsa1.0_00323.1_g00014.1 Rsa1.0_00336.1_g00010.1 Rsa1.0_00359.1_g00009.1 Rsa1.0_00364.1_g00010.1 Rsa1.0_00366.1_g00002.1 Rsa1.0_00374.1_g00021.1 Rsa1.0_00380.1_g00005.1 Rsa1.0_00385.1_g00014.1 Rsa1.0_00394.1_g00022.1 Rsa1.0_00398.1_g00008.1
Rsa1.0_00402.1_g00017.1 Rsa1.0_00414.1_g00024.1 Rsa1.0_00423.1_g00014.1 Rsa1.0_00464.1_g00018.1 Rsa1.0_00476.1_g00043.1 Rsa1.0_00484.1_g00012.1 Rsa1.0_00493.1_g00013.1 Rsa1.0_00502.1_g00006.1 Rsa1.0_00510.1_g00013.1 Rsa1.0_00531.1_g00006.1 Rsa1.0_00543.1_g00014.1 Rsa1.0_00552.1_g00008.1 Rsa1.0_00565.1_g00008.1 Rsa1.0_00583.1_g00001.1 Rsa1.0_00608.1_g00002.1 Rsa1.0_00612.1_g00014.1 Rsa1.0_00612.1_g00015.1 Rsa1.0_00628.1_g00003.1 Rsa1.0_00632.1_g00018.1 Rsa1.0_00642.1_g00012.1 Rsa1.0_00646.1_g00003.1 Rsa1.0_00657.1_g00008.1 Rsa1.0_00658.1_g00006.1 Rsa1.0_00663.1_g00018.1 Rsa1.0_00676.1_g00003.1
Rsa1.0_00679.1_g00009.1 Rsa1.0_00681.1_g00009.1 Rsa1.0_00683.1_g00007.1 Rsa1.0_00689.1_g00006.1 Rsa1.0_00689.1_g00007.1 Rsa1.0_00700.1_g00008.1 Rsa1.0_00721.1_g00001.1 Rsa1.0_00737.1_g00012.1 Rsa1.0_00745.1_g00004.1 Rsa1.0_00777.1_g00007.1 Rsa1.0_00782.1_g00019.1 Rsa1.0_00816.1_g00034.1 Rsa1.0_00838.1_g00008.1 Rsa1.0_00842.1_g00002.1 Rsa1.0_00877.1_g00001.1 Rsa1.0_00877.1_g00007.1 Rsa1.0_00899.1_g00001.1 Rsa1.0_00920.1_g00031.1 Rsa1.0_00921.1_g00005.1 Rsa1.0_00931.1_g00004.1 Rsa1.0_00935.1_g00003.1 Rsa1.0_00940.1_g00002.1 Rsa1.0_00946.1_g00003.1 Rsa1.0_00959.1_g00007.1 Rsa1.0_00970.1_g00008.1
Rsa1.0_00970.1_g00010.1 Rsa1.0_00975.1_g00007.1 Rsa1.0_00990.1_g00002.1 Rsa1.0_00991.1_g00017.1 Rsa1.0_00991.1_g00018.1 Rsa1.0_01032.1_g00005.1 Rsa1.0_01032.1_g00006.1 Rsa1.0_01085.1_g00006.1 Rsa1.0_01085.1_g00007.1 Rsa1.0_01091.1_g00003.1 Rsa1.0_01100.1_g00005.1 Rsa1.0_01112.1_g00020.1 Rsa1.0_01138.1_g00006.1 Rsa1.0_01154.1_g00005.1 Rsa1.0_01173.1_g00008.1 Rsa1.0_01179.1_g00004.1 Rsa1.0_01198.1_g00003.1 Rsa1.0_01214.1_g00002.1 Rsa1.0_01220.1_g00019.1 Rsa1.0_01249.1_g00016.1 Rsa1.0_01273.1_g00003.1 Rsa1.0_01273.1_g00007.1 Rsa1.0_01321.1_g00003.1 Rsa1.0_01327.1_g00011.1 Rsa1.0_01327.1_g00012.1
Rsa1.0_01393.1_g00006.1 Rsa1.0_01425.1_g00009.1 Rsa1.0_01451.1_g00001.1 Rsa1.0_01472.1_g00008.1 Rsa1.0_01489.1_g00008.1 Rsa1.0_01500.1_g00005.1 Rsa1.0_01518.1_g00010.1 Rsa1.0_01518.1_g00011.1 Rsa1.0_01523.1_g00006.1 Rsa1.0_01545.1_g00008.1 Rsa1.0_01565.1_g00005.1 Rsa1.0_01565.1_g00006.1 Rsa1.0_01566.1_g00005.1 Rsa1.0_01589.1_g00003.1 Rsa1.0_01604.1_g00001.1 Rsa1.0_01631.1_g00003.1 Rsa1.0_01633.1_g00004.1 Rsa1.0_01669.1_g00003.1 Rsa1.0_01692.1_g00003.1 Rsa1.0_01701.1_g00011.1 Rsa1.0_01717.1_g00007.1 Rsa1.0_01730.1_g00002.1 Rsa1.0_01743.1_g00005.1 Rsa1.0_01772.1_g00005.1 Rsa1.0_01814.1_g00001.1
Rsa1.0_01822.1_g00005.1 Rsa1.0_01855.1_g00007.1 Rsa1.0_01881.1_g00004.1 Rsa1.0_01883.1_g00006.1 Rsa1.0_01971.1_g00002.1 Rsa1.0_01977.1_g00005.1 Rsa1.0_01983.1_g00006.1 Rsa1.0_02009.1_g00002.1 Rsa1.0_02070.1_g00005.1 Rsa1.0_02074.1_g00007.1 Rsa1.0_02085.1_g00005.1 Rsa1.0_02089.1_g00002.1 Rsa1.0_02092.1_g00004.1 Rsa1.0_02092.1_g00005.1 Rsa1.0_02117.1_g00007.1 Rsa1.0_02117.1_g00008.1 Rsa1.0_02277.1_g00003.1 Rsa1.0_02349.1_g00005.1 Rsa1.0_02365.1_g00003.1 Rsa1.0_02405.1_g00001.1 Rsa1.0_02544.1_g00006.1 Rsa1.0_02582.1_g00005.1 Rsa1.0_02625.1_g00006.1 Rsa1.0_02696.1_g00006.1 Rsa1.0_02700.1_g00005.1
Rsa1.0_02835.1_g00002.1 Rsa1.0_02839.1_g00002.1 Rsa1.0_02927.1_g00003.1 Rsa1.0_02979.1_g00004.1 Rsa1.0_02991.1_g00001.1 Rsa1.0_03039.1_g00003.1 Rsa1.0_03044.1_g00001.1 Rsa1.0_03070.1_g00004.1 Rsa1.0_03070.1_g00005.1 Rsa1.0_03253.1_g00003.1 Rsa1.0_03290.1_g00002.1 Rsa1.0_03290.1_g00003.1 Rsa1.0_03354.1_g00005.1 Rsa1.0_03381.1_g00004.1 Rsa1.0_03521.1_g00004.1 Rsa1.0_03523.1_g00002.1 Rsa1.0_03545.1_g00003.1 Rsa1.0_03662.1_g00002.1 Rsa1.0_03775.1_g00002.1 Rsa1.0_03862.1_g00002.1 Rsa1.0_03947.1_g00001.1 Rsa1.0_03959.1_g00001.1 Rsa1.0_03964.1_g00001.1 Rsa1.0_04073.1_g00002.1 Rsa1.0_04402.1_g00001.1
Rsa1.0_04411.1_g00005.1 Rsa1.0_04470.1_g00003.1 Rsa1.0_04510.1_g00003.1 Rsa1.0_04583.1_g00002.1 Rsa1.0_04583.1_g00003.1 Rsa1.0_04790.1_g00002.1 Rsa1.0_04876.1_g00004.1 Rsa1.0_04935.1_g00002.1 Rsa1.0_05087.1_g00001.1 Rsa1.0_05146.1_g00002.1 Rsa1.0_05189.1_g00002.1 Rsa1.0_05204.1_g00001.1 Rsa1.0_05501.1_g00002.1 Rsa1.0_05523.1_g00002.1 Rsa1.0_05561.1_g00002.1 Rsa1.0_05743.1_g00001.1 Rsa1.0_05955.1_g00003.1 Rsa1.0_06061.1_g00001.1 Rsa1.0_06061.1_g00002.1 Rsa1.0_06158.1_g00003.1 Rsa1.0_06213.1_g00004.1 Rsa1.0_06288.1_g00004.1 Rsa1.0_06301.1_g00002.1 Rsa1.0_06349.1_g00001.1 Rsa1.0_06497.1_g00001.1
Rsa1.0_06543.1_g00001.1
